Carbohydrates and related molecules in Pyrinomonas methylaliphatogenes type strain K22
Subsystem of EMBL GEMs Pyrinomonas methylaliphatogenes type strain K22, a genome-scale metabolic model of Pyrinomonas methylaliphatogenes type strain K22. It holds 6 reactions and 6 genes.
The model file names no subsystems; reactions are grouped by the subsystem or pathway that their identifiers have in BiGG, VMH, KEGG or MetaCyc, so a group may be only a fragment of its pathway.

- H2O + NAD+ + Propanal -> 2 H+ + NADH + Propionate (n-C3:0) in the cytosol. Aldehyde dehydrogenase  propanal  NAD, encoded by WP_041977234.1.
- H2O + NAD+ + Aminoacetaldehyde -> Glycine + H+ + NADH in the cytosol. Aldehyde dehydrogenase  aminoacetaldehyde  NAD, encoded by WP_041977234.1.
- H2O + NAD+ + Hexanal -> 2 H+ + Hexanoate (n-C6:0) + NADH in the cytosol. Aldehyde dehydrogenase  hexanal  NAD (EC 1.2.1.3, 1.2.1.36, 1.2.1.48), encoded by WP_041977234.1.
- 3 H2O + Alpha L Arabinan -> 3 L-Arabinose in the extracellular space. Alpha N arabinofuranosidase, encoded by WP_041974731.1.
- FADH2 [cytosol] + 2 H+ [extracellular space] + Menaquinone 7 [cytosol] -> FAD [cytosol] + 2 H+ [cytosol] + Menaquinol 7 [cytosol]. Succinate dehydrogenase, encoded by WP_041975114.1 and WP_041975115.1 and WP_041975116.1.
- H+ + L-tartrate -> CO2 + (R)-Glycerate in the cytosol. Tartrate decarboxylase (EC 4.1.1.73), encoded by WP_041976763.1.